Methane metabolism in Maribacter sp. HTCC2170
Subsystem of KBase model GCF_000153165.2, a genome-scale metabolic model of Maribacter sp. HTCC2170. It holds 3 reactions and 4 genes.
The model file names no subsystems; reactions are grouped by the subsystem or pathway that their identifiers have in BiGG, VMH, KEGG or MetaCyc, so a group may be only a fragment of its pathway.

1. ATP:D-fructose-6-phosphate 1-phosphotransferase (rxn00545_c0), EC 2.7.1.11
   ATP + D-fructose-6-phosphate <=> ADP + H+ + D-fructose-1,6-bisphosphate  (cytosol)
   Genes: FB2170_RS10935 and FB2170_RS00885

2. D-Fructose-1,6-bisphosphate 1-phosphohydrolase (rxn00549_c0), EC 3.1.3.11
   H2O + D-fructose-1,6-bisphosphate => Phosphate + D-fructose-6-phosphate  (cytosol)
   Genes: FB2170_RS05530

3. D-fructose-1,6-bisphosphate D-glyceraldehyde-3-phosphate-lyase (glycerone-phosphate-forming) (rxn00786_c0), EC 4.1.2.13
   D-fructose-1,6-bisphosphate <=> Glycerone-phosphate + Glyceraldehyde3-phosphate  (cytosol)
   Genes: FB2170_RS00685